MapMan bin: Cell cycle organisation > mitosis and meiosis > metaphase to anaphase transition > Anaphase-Promoting Complex/Cyclosome (APC/C)-dependent ubiquitination > APC/C E3 ubiquitin protein ligase complex > catalytic core subcomplex > component APC11
Species: Oryza sativa ssp. indica
Database: MapMan bin assignment (PLAZA 5.0)
Identifier: 13.3.3.1.1.3.3
Parent bin: Cell cycle organisation > mitosis and meiosis > metaphase to anaphase transition > Anaphase-Promoting Complex/Cyclosome (APC/C)-dependent ubiquitination > APC/C E3 ubiquitin protein ligase complex > catalytic core subcomplex

Genes assigned to this bin (1):
- OsR498G0714093900.01
